AGORA2 Vibrio furnissii CIP 102972: Zeatin biosynthesis
Organism: Vibrio furnissii CIP 102972
3 reactions and 4 genes.

reaction | equation | compartment | EC | gene rule | PMID
2IPDPIPT: 2-Isopentenyl-diphosphate:ATP delta2-isopentenyltransferase | ATP + Dimethylallyl diphosphate + proton <-> Isopentenyladenosine-5-triphosphate + Diphosphate | cytosol | - | folP [WP_004728962.1] or VFA_RS20920 | -
ASAL: O-Acetyl-L-serine acetate-lyase (adding N6-substituted adenine) | O-Acetyl-L-serine + trans-Zeatin <-> Acetate + proton + Lupinate | cytosol | - | FIU11_RS10225 [WP_014205115.1] or aroG [WP_004727258.1] | -
IPDPIPT: 2-Isopentenyl-diphosphate:ADP delta2-isopentenyltransferase | ADP + Dimethylallyl diphosphate + proton <-> Isopnetenyladenosine-5-diphosphate + Diphosphate | cytosol | - | folP [WP_004728962.1] or VFA_RS20920 | -

Genes: folP, VFA_RS20920, FIU11_RS10225, aroG